DTTP biosynthesis in Acinetobacter larvae

Class: Pyrimidine metabolism. Proteins placed by automatic annotation (unreviewed entries).

Member: thymidylate synthase (EC 2.1.1.45). Genes: thyA (BFG52_14375, A0A1B2M2J6)
  dUMP + (6R)-5,10-methylene-5,6,7,8-tetrahydrofolate = 7,8-dihydrofolate + dTMP [RHEA:12104]
